A KEGG organism pathway
Organism: Agromyces archimandritae (Prokaryotes > Bacteria > Actinomycetota > Agromyces)
The steps and any description are KEGG's general ones. This genome's genes are matched to them by orthology.

Genes:
  G127AT_07615: peptidylprolyl isomerase [K03767; EC 5.2.1.8]

The pathway described above: Viral life cycle - HIV-1 - Agromyces archimandritae
KEGG pathway aarc03250
Class: Genetic Information Processing > Information processing in viruses
